Citrate cycle (TCA cycle) - Escherichia ruysiae
KEGG pathway eruy00020
Organism: Escherichia ruysiae (Prokaryotes > Bacteria > Enterobacteria > Escherichia)
The steps and any description are KEGG's general ones. This genome's genes are matched to them by orthology.
Class: Metabolism > Carbohydrate metabolism

The citrate cycle (TCA cycle, Krebs cycle) is an important aerobic pathway for the final steps of the oxidation of carbohydrates and fatty acids. The cycle starts with acetyl-CoA, the activated form of acetate, derived from glycolysis and pyruvate oxidation for carbohydrates and from beta oxidation of fatty acids. The two-carbon acetyl group in acetyl-CoA is transferred to the four-carbon compound of oxaloacetate to form the six-carbon compound of citrate. In a series of reactions two carbons in citrate are oxidized to CO2 and the reaction pathway supplies NADH for use in the oxidative phosphorylation and other metabolic processes. The pathway also supplies important precursor metabolites including 2-oxoglutarate. At the end of the cycle the remaining four-carbon part is transformed back to oxaloacetate. According to the genome sequence data, many organisms seem to lack genes for the full cycle, but contain genes for specific segments.

[Citrate cycle (TCA cycle, Krebs cycle) (module M00009, complete in this genome)]
(1) Acetyl-CoA + Oxaloacetate <=> Citrate. Citrate + CoA <=> Acetyl-CoA + H2O + Oxaloacetate (R00351, EC 2.3.3.1). Catalysed by citrate synthase: gltA (OSH18_06110).
(2) Citrate <=> Isocitrate. Citrate <=> cis-Aconitate + H2O (R01325, EC 4.2.1.3). Catalysed by aconitate hydratase: acnA (OSH18_01700), OSH18_05860; aconitate hydratase 2 / 2-methylisocitrate dehydratase: acnB (OSH18_09040). Then: Isocitrate <=> cis-Aconitate + H2O (R01900, EC 4.2.1.3). Catalysed by aconitate hydratase: acnA, OSH18_05860; aconitate hydratase 2 / 2-methylisocitrate dehydratase: acnB. Alternatively: Citrate <=> Isocitrate (R01324, EC 4.2.1.3). Catalysed by aconitate hydratase: acnA, OSH18_05860; aconitate hydratase 2 / 2-methylisocitrate dehydratase: acnB.
(3) Isocitrate => 2-Oxoglutarate. Isocitrate + NADP+ <=> Oxalosuccinate + NADPH + H+ (R01899, EC 1.1.1.42). Catalysed by isocitrate dehydrogenase: icd (OSH18_04085). Then: Oxalosuccinate <=> 2-Oxoglutarate + CO2 (R00268, EC 1.1.1.42). Catalysed by isocitrate dehydrogenase: icd. Alternatively: Isocitrate + NADP+ <=> 2-Oxoglutarate + CO2 + NADPH + H+ (R00267, EC 1.1.1.42). Catalysed by isocitrate dehydrogenase: icd.
(4) 2-Oxoglutarate + Enzyme N6-(lipoyl)lysine => [Dihydrolipoyllysine-residue succinyltransferase] S-succinyldihydrolipoyllysine. 2-Oxoglutarate + Thiamin diphosphate <=> 3-Carboxy-1-hydroxypropyl-ThPP + CO2 (R00621, EC 1.2.4.2). Catalysed by 2-oxoglutarate dehydrogenase E1 component: sucA (OSH18_06080). Then: 3-Carboxy-1-hydroxypropyl-ThPP + Enzyme N6-(lipoyl)lysine <=> [Dihydrolipoyllysine-residue succinyltransferase] S-succinyldihydrolipoyllysine + Thiamin diphosphate (R03316, EC 1.2.4.2). Catalysed by 2-oxoglutarate dehydrogenase E1 component: sucA. Alternatively: 2-Oxoglutarate + Enzyme N6-(lipoyl)lysine <=> [Dihydrolipoyllysine-residue succinyltransferase] S-succinyldihydrolipoyllysine + CO2 (R01700, EC 1.2.4.2). Catalysed by 2-oxoglutarate dehydrogenase E1 component: sucA.
(5) [Dihydrolipoyllysine-residue succinyltransferase] S-succinyldihydrolipoyllysine <=> Succinyl-CoA + Enzyme N6-(dihydrolipoyl)lysine. Succinyl-CoA + Enzyme N6-(dihydrolipoyl)lysine <=> CoA + [Dihydrolipoyllysine-residue succinyltransferase] S-succinyldihydrolipoyllysine (R02570, EC 2.3.1.61). Catalysed by 2-oxoglutarate dehydrogenase E2 component (dihydrolipoamide succinyltransferase): odhB (OSH18_06075).
(6) Enzyme N6-(dihydrolipoyl)lysine <=> Enzyme N6-(lipoyl)lysine. Enzyme N6-(dihydrolipoyl)lysine + NAD+ <=> Enzyme N6-(lipoyl)lysine + NADH + H+ (R07618, EC 1.8.1.4). Catalysed by dihydrolipoyl dehydrogenase: lpdA (OSH18_09050).
(7) Succinyl-CoA <=> Succinate. ATP + Succinate + CoA <=> ADP + Orthophosphate + Succinyl-CoA (R00405, EC 6.2.1.5). Catalysed by succinyl-CoA synthetase alpha subunit: sucD (OSH18_06065); succinyl-CoA synthetase beta subunit: sucC (OSH18_06070).
(8) Succinate <=> Fumarate. Quinone + Succinate <=> Hydroquinone + Fumarate (R02164, EC 1.3.5.1). Catalysed by succinate dehydrogenase flavoprotein subunit: sdhA (OSH18_06090); succinate dehydrogenase iron-sulfur subunit: sdhB (OSH18_06085); succinate dehydrogenase cytochrome b subunit: sdhC (OSH18_06100); succinate dehydrogenase membrane anchor subunit: sdhD (OSH18_06095); succinate dehydrogenase flavoprotein subunit: frdA (OSH18_15120); succinate dehydrogenase iron-sulfur subunit: frdB (OSH18_15115); succinate dehydrogenase subunit C: frdC (OSH18_15110); succinate dehydrogenase subunit D: frdD (OSH18_15105).
(9) Fumarate <=> (S)-Malate. (S)-Malate <=> Fumarate + H2O (R01082, EC 4.2.1.2). Catalysed by fumarate hydratase D: fumD (OSH18_03100); fumarate hydratase, class I: fumB (OSH18_14980), fumB (OSH18_02775); fumarate hydratase, class II: fumC (OSH18_02770); fumarate hydratase E: fumE (OSH18_17130).
(10) (S)-Malate => Oxaloacetate. (S)-Malate + NAD+ <=> Oxaloacetate + NADH + H+ (R00342, EC 1.1.1.37). Catalysed by malate dehydrogenase: mdh (OSH18_10290). Alternatively: (S)-Malate + Quinone <=> Oxaloacetate + Hydroquinone (R00361, EC 1.1.5.4). Catalysed by malate dehydrogenase (quinone): mqo (OSH18_20240).

[Pyruvate oxidation, pyruvate => acetyl-CoA (module M00307, complete in this genome)]
(1) Pyruvate + Thiamin diphosphate => 2-(alpha-Hydroxyethyl)thiamine diphosphate. Pyruvate + Thiamin diphosphate <=> 2-(alpha-Hydroxyethyl)thiamine diphosphate + CO2 (R00014, EC 1.2.4.1). Catalysed by pyruvate dehydrogenase E1 component: aceE (OSH18_09060).
(2) 2-(alpha-Hydroxyethyl)thiamine diphosphate + Enzyme N6-(lipoyl)lysine <=> [Dihydrolipoyllysine-residue acetyltransferase] S-acetyldihydrolipoyllysine + Thiamin diphosphate (R03270, EC 1.2.4.1). Catalysed by pyruvate dehydrogenase E1 component: aceE.
(3) [Dihydrolipoyllysine-residue acetyltransferase] S-acetyldihydrolipoyllysine <=> Acetyl-CoA + Enzyme N6-(dihydrolipoyl)lysine. Acetyl-CoA + Enzyme N6-(dihydrolipoyl)lysine <=> CoA + [Dihydrolipoyllysine-residue acetyltransferase] S-acetyldihydrolipoyllysine (R02569, EC 2.3.1.12). Catalysed by pyruvate dehydrogenase E2 component (dihydrolipoyllysine-residue acetyltransferase): aceF (OSH18_09055).
Alternative to steps 1-3: Pyruvate => Acetyl-CoA. Pyruvate + CoA + NAD+ <=> Acetyl-CoA + CO2 + NADH + H+ (R00209, EC 1.2.1.104). Catalysed by pyruvate dehydrogenase E1 component: aceE; dihydrolipoyl dehydrogenase: lpdA; pyruvate dehydrogenase E2 component (dihydrolipoyllysine-residue acetyltransferase): aceF. Alternatively: 2 Reduced ferredoxin + Acetyl-CoA + CO2 + 2 H+ <=> 2 Oxidized ferredoxin + Pyruvate + CoA (R01196, EC 1.2.7.1). Catalysed by pyruvate-ferredoxin/flavodoxin oxidoreductase: nifJ (OSH18_02030). Alternatively: Pyruvate + CoA + Oxidized flavodoxin <=> Acetyl-CoA + CO2 + Reduced flavodoxin (R10866, EC 1.2.8.1). Catalysed by pyruvate-ferredoxin/flavodoxin oxidoreductase: nifJ.
(4) Enzyme N6-(dihydrolipoyl)lysine <=> Enzyme N6-(lipoyl)lysine. Reaction R07618 (lpdA), as in step 6 of module M00009.

[Further reactions]
Oxaloacetate => Phosphoenolpyruvate. ATP + Oxaloacetate <=> ADP + Phosphoenolpyruvate + CO2 (R00341, EC 4.1.1.49). Catalysed by phosphoenolpyruvate carboxykinase (ATP): pckA (OSH18_11170).

[Compounds on the reference map, across all species]
Pyruvate; Acetyl-CoA; 2-Oxoglutarate; Oxaloacetate; Succinate; Thiamin diphosphate; Phosphoenolpyruvate; Succinyl-CoA; Fumarate; (S)-Malate; Citrate; Isocitrate; cis-Aconitate; 2-(alpha-Hydroxyethyl)thiamine diphosphate; Oxalosuccinate; 3-Carboxy-1-hydroxypropyl-ThPP; Enzyme N6-(lipoyl)lysine; Enzyme N6-(dihydrolipoyl)lysine; [Dihydrolipoyllysine-residue succinyltransferase] S-succinyldihydrolipoyllysine; [Dihydrolipoyllysine-residue acetyltransferase] S-acetyldihydrolipoyllysine

[Modules complete in this genome]
Citrate cycle, first carbon oxidation, oxaloacetate => 2-oxoglutarate (M00010)
Citrate cycle, second carbon oxidation, 2-oxoglutarate => oxaloacetate (M00011)
Gluconeogenesis, oxaloacetate => fructose-6P (M00003)
Citrate cycle (TCA cycle, Krebs cycle) (M00009)
Pyruvate oxidation, pyruvate => acetyl-CoA (M00307)
Methylcitrate cycle (M00982)

[Related pathways]
Glycolysis / Gluconeogenesis; Ascorbate and aldarate metabolism; Fatty acid biosynthesis; Fatty acid degradation; Oxidative phosphorylation; Arginine biosynthesis; Alanine, aspartate and glutamate metabolism; Valine, leucine and isoleucine degradation; Tyrosine metabolism; D-Amino acid metabolism; Glyoxylate and dicarboxylate metabolism
